Transport in unclassified Lachnospiraceae (metagenomic species pangenome msp_1478)
Subsystem of Gut microbiome atlas model msp_1478, a genome-scale metabolic model of unclassified Lachnospiraceae (metagenomic species pangenome msp_1478). It holds 147 reactions.
The model file names no subsystems; reactions are grouped by the subsystem or pathway that their identifiers have in BiGG, VMH, KEGG or MetaCyc, so a group may be only a fragment of its pathway.

1. t_Cl
   Cl- [boundary] ⇌ Cl- [cytosol]

2. t_Sulfate
   Sulfate [boundary] ⇌ Sulfate [cytosol]

3. t_Cu2+
   Cu2+ [boundary] ⇌ Cu2+ [cytosol]

4. t_Mg
   Mg [boundary] ⇌ Mg [cytosol]

5. t_Ca2+
   Ca2+ [boundary] ⇌ Ca2+ [cytosol]

6. t_NH3
   NH3 [boundary] ⇌ NH3 [cytosol]

7. t_H2O
   H2O [boundary] ⇌ H2O [cytosol]

8. t_Biomass
   Biomass [boundary] ⇌ Biomass [cytosol]

9. t_Butyrate
   Butyrate [boundary] ⇌ Butyrate [cytosol]

10. t_D-Lactate
   D-Lactate [boundary] ⇌ D-Lactate [cytosol]

11. t_Ethanol
   Ethanol [boundary] ⇌ Ethanol [cytosol]

12. t_Formate
   Formate [boundary] ⇌ Formate [cytosol]

13. t_H2
   H2 [boundary] ⇌ H2 [cytosol]

14. t_L-Lactate
   L-Lactate [boundary] ⇌ L-Lactate [cytosol]

15. t_Nitrite
   Nitrite [boundary] ⇌ Nitrite [cytosol]

16. t_Phosphate
   Phosphate [boundary] ⇌ Phosphate [cytosol]

17. t_O2
   O2 [boundary] ⇌ O2 [cytosol]

18. t_D-Glucose
   D-Glucose [boundary] ⇌ D-Glucose [cytosol]

19. t_CO2
   CO2 [boundary] ⇌ CO2 [cytosol]

20. t_Acetate
   Acetate [boundary] ⇌ Acetate [cytosol]

21. t_Succinate
   Succinate [boundary] ⇌ Succinate [cytosol]

22. t_H2S
   H2S [boundary] ⇌ H2S [cytosol]

23. t_Fe2
   Fe2+ [boundary] ⇌ Fe2+ [cytosol]

24. t_fe3
   fe3 [boundary] ⇌ fe3 [cytosol]

25. t_Acetaldehyde
   Acetaldehyde [boundary] ⇌ Acetaldehyde [cytosol]

26. t_Adenosine
   Adenosine [boundary] ⇌ Adenosine [cytosol]

27. t_Allantoin
   Allantoin [boundary] ⇌ Allantoin [cytosol]

28. t_AMP
   AMP [boundary] ⇌ AMP [cytosol]

29. t_BIOT
   BIOT [boundary] ⇌ BIOT [cytosol]

30. t_Cytidine
   Cytidine [boundary] ⇌ Cytidine [cytosol]

31. t_Cytosine
   Cytosine [boundary] ⇌ Cytosine [cytosol]

32. t_DAlanine
   D-Alanine [boundary] ⇌ D-Alanine [cytosol]

33. t_Deoxyadenosine
   Deoxyadenosine [boundary] ⇌ Deoxyadenosine [cytosol]

34. t_Deoxyguanosine
   Deoxyguanosine [boundary] ⇌ Deoxyguanosine [cytosol]

35. t_Deoxyinosine
   Deoxyinosine [boundary] ⇌ Deoxyinosine [cytosol]

36. t_Deoxyuridine
   Deoxyuridine [boundary] ⇌ Deoxyuridine [cytosol]

37. t_DRibose
   D-Ribose [boundary] ⇌ D-Ribose [cytosol]

38. t_DSerine
   D-Serine [boundary] ⇌ D-Serine [cytosol]

39. t_Glycerol
   Glycerol [boundary] ⇌ Glycerol [cytosol]

40. t_GSH
   GSH [boundary] ⇌ GSH [cytosol]

41. t_Guanine
   Guanine [boundary] ⇌ Guanine [cytosol]

42. t_H2S2O3
   H2S2O3 [boundary] ⇌ H2S2O3 [cytosol]

43. t_Heme
   Heme [boundary] ⇌ Heme [cytosol]

44. t_Homocysteine
   Homocysteine [boundary] ⇌ Homocysteine [cytosol]

45. t_HYXN
   HYXN [boundary] ⇌ HYXN [cytosol]

46. t_Inosine
   Inosine [boundary] ⇌ Inosine [cytosol]

47. t_LACT
   LACT [boundary] ⇌ LACT [cytosol]

48. t_LAlanine
   L-Alanine [boundary] ⇌ L-Alanine [cytosol]

49. t_LArabinose
   L-Arabinose [boundary] ⇌ L-Arabinose [cytosol]

50. t_LArginine
   L-Arginine [boundary] ⇌ L-Arginine [cytosol]

51. t_LAsparagine
   L-Asparagine [boundary] ⇌ L-Asparagine [cytosol]

52. t_LAspartate
   L-Aspartate [boundary] ⇌ L-Aspartate [cytosol]

53. t_LCysteine
   L-Cysteine [boundary] ⇌ L-Cysteine [cytosol]

54. t_LGlutamate
   L-Glutamate [boundary] ⇌ L-Glutamate [cytosol]

55. t_LGlutamine
   L-Glutamine [boundary] ⇌ L-Glutamine [cytosol]

56. t_LHistidine
   L-Histidine [boundary] ⇌ L-Histidine [cytosol]

57. t_LInositol
   L-Inositol [boundary] ⇌ L-Inositol [cytosol]

58. t_LIsoleucine
   L-Isoleucine [boundary] ⇌ L-Isoleucine [cytosol]

59. t_LLeucine
   L-Leucine [boundary] ⇌ L-Leucine [cytosol]

60. t_LLysine
   L-Lysine [boundary] ⇌ L-Lysine [cytosol]

61. t_LMethionine
   L-Methionine [boundary] ⇌ L-Methionine [cytosol]

62. t_LPhenylalanine
   L-Phenylalanine [boundary] ⇌ L-Phenylalanine [cytosol]

63. t_LThreonine
   L-Threonine [boundary] ⇌ L-Threonine [cytosol]

64. t_LTryptophan
   L-Tryptophan [boundary] ⇌ L-Tryptophan [cytosol]

65. t_LTyrosine
   L-Tyrosine [boundary] ⇌ L-Tyrosine [cytosol]

66. t_LValine
   L-Valine [boundary] ⇌ L-Valine [cytosol]

67. t_Maltose
   Maltose [boundary] ⇌ Maltose [cytosol]

68. t_Niacin
   Niacin [boundary] ⇌ Niacin [cytosol]

69. t_Ornithine
   Ornithine [boundary] ⇌ Ornithine [cytosol]

70. t_PPi
   PPi [boundary] ⇌ PPi [cytosol]

71. t_Pyridoxol
   Pyridoxol [boundary] ⇌ Pyridoxol [cytosol]

72. t_XAN
   XAN [boundary] ⇌ XAN [cytosol]

73. t_1,3Propanediol
   1,3-Propanediol [boundary] ⇌ 1,3-Propanediol [cytosol]

74. t_5Deoxyadenosine
   5'-Deoxyadenosine [boundary] ⇌ 5'-Deoxyadenosine [cytosol]

75. t_Acetoacetate
   Acetoacetate [boundary] ⇌ Acetoacetate [cytosol]

76. t_BET
   BET [boundary] ⇌ BET [cytosol]

77. t_Citrate
   Citrate [boundary] ⇌ Citrate [cytosol]

78. t_CysGly
   Cys-Gly [boundary] ⇌ Cys-Gly [cytosol]

79. t_Glycine
   Glycine [boundary] ⇌ Glycine [cytosol]

80. t_Glycolaldehyde
   Glycolaldehyde [boundary] ⇌ Glycolaldehyde [cytosol]

81. t_LProline
   L-Proline [boundary] ⇌ L-Proline [cytosol]

82. t_Methanol
   Methanol [boundary] ⇌ Methanol [cytosol]

83. t_NAcetylDglucosamine
   N-Acetyl-D-glucosamine [boundary] ⇌ N-Acetyl-D-glucosamine [cytosol]

84. t_PM
   PM [boundary] ⇌ PM [cytosol]

85. t_Putrescine
   Putrescine [boundary] ⇌ Putrescine [cytosol]

86. t_Pyridoxal
   Pyridoxal [boundary] ⇌ Pyridoxal [cytosol]

87. t_Riboflavin
   Riboflavin [boundary] ⇌ Riboflavin [cytosol]

88. t_Sorbitol
   Sorbitol [boundary] ⇌ Sorbitol [cytosol]

89. t_Spermidine
   Spermidine [boundary] ⇌ Spermidine [cytosol]

90. t_Sucrose
   Sucrose [boundary] ⇌ Sucrose [cytosol]

91. t_Taurine
   Taurine [boundary] ⇌ Taurine [cytosol]

92. t_Thiamin
   Thiamin [boundary] ⇌ Thiamin [cytosol]

93. t_Thyminose
   Thyminose [boundary] ⇌ Thyminose [cytosol]

94. t_Tryptamine
   Tryptamine [boundary] ⇌ Tryptamine [cytosol]

95. t_Tyramine
   Tyramine [boundary] ⇌ Tyramine [cytosol]

96. t_Uracil
   Uracil [boundary] ⇌ Uracil [cytosol]

97. t_Uridine
   Uridine [boundary] ⇌ Uridine [cytosol]

98. t_Mn2+
   Mn2+ [boundary] ⇌ Mn2+ [cytosol]

99. t_Formaldehyde
   Formaldehyde [boundary] ⇌ Formaldehyde [cytosol]

100. t_Fumarate
   Fumarate [boundary] ⇌ Fumarate [cytosol]

101. t_Adenine
   Adenine [boundary] ⇌ Adenine [cytosol]

102. t_Nicotinamide
   Nicotinamide [boundary] ⇌ Nicotinamide [cytosol]

103. t_4-Hydroxybenzoate
   4-Hydroxybenzoate [boundary] ⇌ 4-Hydroxybenzoate [cytosol]

104. t_Co2+
   Co2+ [boundary] ⇌ Co2+ [cytosol]

105. t_D-Glutamate
   D-Glutamate [boundary] ⇌ D-Glutamate [cytosol]

106. t_Chorismate
   Chorismate [boundary] ⇌ Chorismate [cytosol]

107. t_Folate
   Folate [boundary] ⇌ Folate [cytosol]

108. t_N-Acetyl-D-mannosamine
   N-Acetyl-D-mannosamine [boundary] ⇌ N-Acetyl-D-mannosamine [cytosol]

109. t_Siroheme
   Siroheme [boundary] ⇌ Siroheme [cytosol]

110. t_Menaquinone 7
   Menaquinone 7 [boundary] ⇌ Menaquinone 7 [cytosol]

111. NADH dehydrogenase (menaquinone-7 & 4 protons), EC 1.6.5.3
   NADH [cytosol] + 5 H+ [cytosol] + Menaquinone 7 [cytosol] → NAD [cytosol] + mql7 [cytosol] + 4 H+ [extracellularC]

112. NADH dehydrogenase (Menaquinone 7 & 2 protons)
   NADH [cytosol] + 3 H+ [cytosol] + Menaquinone 7 [cytosol] → NAD [cytosol] + mql7 [cytosol] + 2 H+ [extracellularC]

113. t_2-Demethylmenaquinone 8
   2-Demethylmenaquinone 8 [boundary] ⇌ 2-Demethylmenaquinone 8 [cytosol]

114. NADH dehydrogenase (demethylmenaquinone-8 & 3 protons) (periplasm), EC 1.6.5.3
   NADH [cytosol] + 2-Demethylmenaquinone 8 [cytosol] + H+ [extracellularC] → NAD [cytosol] + 2-Demethylmenaquinol 8 [cytosol]

115. NADH dehydrogenase (demethylmenaquinone-8 & 2.8 protons), EC 1.6.5.3
   NADH [cytosol] + 3.8 H+ [cytosol] + 2-Demethylmenaquinone 8 [cytosol] → NAD [cytosol] + 2-Demethylmenaquinol 8 [cytosol] + 2.8 H+ [extracellularC]

116. t_Menaquinone 8
   Menaquinone 8 [boundary] ⇌ Menaquinone 8 [cytosol]

117. NADH dehydrogenase (menaquinone-8 & 3 protons) (periplasm), EC 1.6.5.3
   NADH [cytosol] + 4 H+ [cytosol] + Menaquinone 8 [cytosol] → NAD [cytosol] + Menaquinol 8 [cytosol] + 3 H+ [extracellularC]

118. NADH dehydrogenase (menaquinone-8 & 2 protons), EC 1.6.5.3
   NADH [cytosol] + 3 H+ [cytosol] + Menaquinone 8 [cytosol] → NAD [cytosol] + Menaquinol 8 [cytosol] + 2 H+ [extracellularC]

119. t_Ubiquinone-8
   Ubiquinone-8 [boundary] ⇌ Ubiquinone-8 [cytosol]

120. t_2-Oxobutyrate
   2-Oxobutyrate [boundary] ⇌ 2-Oxobutyrate [cytosol]

121. t_3MOP
   3MOP [boundary] ⇌ 3MOP [cytosol]

122. t_ABEE
   ABEE [boundary] ⇌ ABEE [cytosol]

123. t_Glycerol-3-phosphate
   Glycerol-3-phosphate [boundary] ⇌ Glycerol-3-phosphate [cytosol]

124. t_H+
   H+ [boundary] ⇌ H+ [cytosol]

125. t_Nicotinamide ribonucleotide
   Nicotinamide ribonucleotide [boundary] ⇌ Nicotinamide ribonucleotide [cytosol]

126. t_PAN
   PAN [boundary] ⇌ PAN [cytosol]

127. t_Pyridoxal phosphate
   Pyridoxal phosphate [boundary] ⇌ Pyridoxal phosphate [cytosol]

128. t_Zn2+
   Zn2+ [boundary] ⇌ Zn2+ [cytosol]

129. t_meso-2,6-Diaminopimelate
   meso-2,6-Diaminopimelate [boundary] ⇌ meso-2,6-Diaminopimelate [cytosol]

130. t_L-Serine
   L-Serine [boundary] ⇌ L-Serine [cytosol]

131. t_D-Fructose
   D-Fructose [boundary] ⇌ D-Fructose [cytosol]

132. t_D-Mannose
   D-Mannose [boundary] ⇌ D-Mannose [cytosol]

133. t_beta D-Galactose
   beta D-Galactose [boundary] ⇌ beta D-Galactose [cytosol]

134. t_Starch
   Starch [boundary] ⇌ Starch [cytosol]

135. t_octanoate
   octanoate [boundary] ⇌ octanoate [cytosol]

136. t_Melibiose
   Melibiose [boundary] ⇌ Melibiose [cytosol]

137. t_Amylose
   Amylose [boundary] ⇌ Amylose [cytosol]

138. t_Raffinose_Melitose
   Melitose [boundary] ⇌ Melitose [cytosol]

139. t_Isovaleric_acid
   Isovaleric acid [boundary] ⇌ Isovaleric acid [cytosol]

140. t_H2O2
   H2O2 [boundary] ⇌ H2O2 [cytosol]

141. t_Nitric_oxide
   NO [boundary] ⇌ NO [cytosol]

142. NADH dehydrogenase (ubiquinone-8 & 3 protons) (periplasm), EC 1.6.5.3
   NADH [cytosol] + 4 H+ [cytosol] + Ubiquinone-8 [cytosol] → NAD [cytosol] + Ubiquinol-8 [cytosol] + 3 H+ [extracellularC]

143. NADH:ubiquinone oxidoreductase, EC 1.6.5.3, 1.6.99.3
   QH2 [cytosol] → Q [cytosol] + 2 H+ [extracellularC]

144. NADH dehydrogenase (ubiquinone-8 & 4 protons), EC 1.6.5.3
   NADH [cytosol] + 5 H+ [cytosol] + Ubiquinone-8 [cytosol] → NAD [cytosol] + Ubiquinol-8 [cytosol] + 4 H+ [extracellularC]

145. NADH dehydrogenase (methylmenaquinone-7 & 4 protons), EC 1.6.5.3
   NADH [cytosol] + 5 H+ [cytosol] + methylmenaquinone 7 [cytosol] → NAD [cytosol] + methymenaquinol 7 [cytosol] + 4 H+ [extracellularC]

146. NADH dehydrogenase (ubiquinone-8 & 3.5 protons), EC 1.6.5.3
   NADH [cytosol] + 4.5 H+ [cytosol] + Ubiquinone-8 [cytosol] → NAD [cytosol] + Ubiquinol-8 [cytosol] + 3.5 H+ [extracellularC]

147. t_Sulfite
   Sulfite [boundary] ⇌ Sulfite [cytosol]